Amino sugar and nucleotide sugar metabolism - Nocardioides euryhalodurans
KEGG pathway noy00520
Organism: Nocardioides euryhalodurans (Prokaryotes > Bacteria > Actinomycetota > Nocardioides)
The steps and any description are KEGG's general ones. This genome's genes are matched to them by orthology.
Class: Metabolism > Glycan biosynthesis and metabolism

## UDP-MurNAc biosynthesis, Fru-6P => UDP-MurNAc (module M00995, complete in this genome)
1. D-Fructose 6-phosphate => D-Glucosamine 6-phosphate. L-Glutamine + D-Fructose 6-phosphate <=> L-Glutamate + D-Glucosamine 6-phosphate (R00768, EC 2.6.1.16). Catalysed by glutamine---fructose-6-phosphate transaminase (isomerizing): glmS (EXE57_12580), glmS (EXE57_15865).
2. D-Glucosamine 6-phosphate <=> alpha-D-Glucosamine 1-phosphate. alpha-D-Glucosamine 1-phosphate <=> D-Glucosamine 6-phosphate (R02060, EC 5.4.2.10). Catalysed by phosphoglucosamine mutase: EXE57_15845.
3. alpha-D-Glucosamine 1-phosphate => N-Acetyl-alpha-D-glucosamine 1-phosphate. Acetyl-CoA + alpha-D-Glucosamine 1-phosphate <=> CoA + N-Acetyl-alpha-D-glucosamine 1-phosphate (R05332, EC 2.3.1.157). Catalysed by bifunctional UDP-N-acetylglucosamine pyrophosphorylase / glucosamine-1-phosphate N-acetyltransferase: glmU (EXE57_07785).
4. N-Acetyl-alpha-D-glucosamine 1-phosphate => UDP-N-acetyl-alpha-D-glucosamine. UTP + N-Acetyl-alpha-D-glucosamine 1-phosphate <=> Diphosphate + UDP-N-acetyl-alpha-D-glucosamine (R00416, EC 2.7.7.23). Catalysed by bifunctional UDP-N-acetylglucosamine pyrophosphorylase / glucosamine-1-phosphate N-acetyltransferase: glmU.
5. UDP-N-acetyl-alpha-D-glucosamine => UDP-N-acetyl-3-(1-carboxyvinyl)-D-glucosamine. Phosphoenolpyruvate + UDP-N-acetyl-alpha-D-glucosamine <=> UDP-N-acetyl-3-(1-carboxyvinyl)-D-glucosamine + Orthophosphate (R00660, EC 2.5.1.7). Catalysed by UDP-N-acetylglucosamine 1-carboxyvinyltransferase: EXE57_02210.
6. UDP-N-acetyl-3-(1-carboxyvinyl)-D-glucosamine => UDP-N-acetylmuramate. UDP-N-acetylmuramate + NAD+ <=> UDP-N-acetyl-3-(1-carboxyvinyl)-D-glucosamine + NADH + H+ (R03191, EC 1.3.1.98). Catalysed by UDP-N-acetylmuramate dehydrogenase: EXE57_09195. Alternatively: UDP-N-acetylmuramate + NADP+ <=> UDP-N-acetyl-3-(1-carboxyvinyl)-D-glucosamine + NADPH + H+ (R03192, EC 1.3.1.98). Catalysed by UDP-N-acetylmuramate dehydrogenase: EXE57_09195.

## UDP-Glc biosynthesis, Glc => UDP-Glc (module M00549, complete in this genome)
1. alpha-D-Glucose => alpha-D-Glucose 6-phosphate. ATP + alpha-D-Glucose <=> ADP + alpha-D-Glucose 6-phosphate (R01786, EC 2.7.1.2). Catalysed by glucokinase: EXE57_19385, EXE57_19390.
2. alpha-D-Glucose 6-phosphate <=> D-Glucose 1-phosphate. D-Glucose 1-phosphate <=> alpha-D-Glucose 6-phosphate (R00959, EC 5.4.2.2). Catalysed by phosphoglucomutase: EXE57_13360.
3. D-Glucose 1-phosphate <=> UDP-glucose. UTP + D-Glucose 1-phosphate <=> Diphosphate + UDP-glucose (R00289, EC 2.7.7.9). Catalysed by UTP--glucose-1-phosphate uridylyltransferase: EXE57_08615.

## GDP-Man biosynthesis, Fru-6P => GDP-Man (module M01000, complete in this genome)
1. D-Fructose 6-phosphate <=> D-Mannose 6-phosphate. D-Mannose 6-phosphate <=> D-Fructose 6-phosphate (R00772, EC 5.3.1.8). Catalysed by mannose-6-phosphate isomerase: EXE57_14830.
2. D-Mannose 6-phosphate <=> D-Mannose 1-phosphate (R01818, EC 5.4.2.8). Catalysed by phosphomannomutase: EXE57_06525, EXE57_07035.
3. D-Mannose 1-phosphate <=> GDP-mannose. GTP + D-Mannose 1-phosphate <=> Diphosphate + GDP-mannose (R00885, EC 2.7.7.13). Catalysed by mannose-1-phosphate guanylyltransferase: EXE57_06570.

## UDP-Galf biosynthesis, UDP-Glc => UDP-Galf (module M01004, complete in this genome)
1. UDP-glucose <=> UDP-alpha-D-galactose (R00291, EC 5.1.3.2). Catalysed by UDP-glucose 4-epimerase: EXE57_09775, galE (EXE57_14900).
2. UDP-alpha-D-galactose <=> UDP-alpha-D-galactofuranose (R00505, EC 5.4.99.9). Catalysed by UDP-galactopyranose mutase: glf (EXE57_06600).

## Further reactions
  UDP-glucose => UDP-glucuronate. UDP-glucose + H2O + 2 NAD+ <=> UDP-glucuronate + 2 NADH + 2 H+ (R00286, EC 1.1.1.22). Catalysed by UDPglucose 6-dehydrogenase: EXE57_14665.
  alpha-D-Galactose => alpha-D-Galactose 1-phosphate. ATP + alpha-D-Galactose <=> ADP + alpha-D-Galactose 1-phosphate (R01092, EC 2.7.1.6). Catalysed by galactokinase: galK (EXE57_11520).
  N-Acetyl-D-glucosamine 6-phosphate => D-Glucosamine 6-phosphate. N-Acetyl-D-glucosamine 6-phosphate + H2O <=> D-Glucosamine 6-phosphate + Acetate (R02059, EC 3.5.1.25). Catalysed by N-acetylglucosamine-6-phosphate deacetylase: nagA (EXE57_13345).
  Chitobiose => N-Acetyl-D-glucosamine. Chitobiose + H2O <=> 2 N-Acetyl-D-glucosamine (R00022, EC 3.2.1.52). Catalysed by beta-N-acetylhexosaminidase: EXE57_00460.
  alpha-D-Glucose 6-phosphate <=> beta-D-Fructose 6-phosphate (R02740, EC 5.3.1.9). Catalysed by glucose-6-phosphate isomerase: EXE57_01270.
  alpha-D-Glucose 6-phosphate <=> D-Fructose 6-phosphate (R13199, EC 5.3.1.9). Catalysed by glucose-6-phosphate isomerase: EXE57_01270.
  D-Glucose 1-phosphate <=> ADP-glucose. ATP + D-Glucose 1-phosphate <=> Diphosphate + ADP-glucose (R00948, EC 2.7.7.27). Catalysed by glucose-1-phosphate adenylyltransferase: EXE57_04050, glgC (EXE57_07995).
  D-Glucose 1-phosphate => dTDP-glucose. dTTP + D-Glucose 1-phosphate <=> Diphosphate + dTDP-glucose (R02328, EC 2.7.7.24). Catalysed by glucose-1-phosphate thymidylyltransferase: rfbA (EXE57_14885).
  1,4-beta-D-Xylan => D-Xylose. D-Xylose + 1,4-beta-D-Xylan <=> 1,4-beta-D-Xylan + H2O (R01433, EC 3.2.1.37). Catalysed by xylan 1,4-beta-xylosidase: EXE57_08060.
  UDP-L-arabinose <=> UDP-L-arabinofuranose (R09009, EC 5.4.99.9). Catalysed by UDP-galactopyranose mutase: glf.
  D-Fructose => D-Fructose 6-phosphate. ATP + D-Fructose <=> ADP + D-Fructose 6-phosphate (R00760, EC 2.7.1.4). Catalysed by fructokinase: EXE57_15730.

## Modules complete in this genome
  UDP-Glc biosynthesis, Glc => UDP-Glc (M00549)
  UDP-GlcNAc biosynthesis, prokaryotes, Fru-6P => UDP-GlcNAc (M00909)
  UDP-MurNAc biosynthesis, Fru-6P => UDP-MurNAc (M00995)
  UDP-Galf biosynthesis, UDP-Glc => UDP-Galf (M01004)
  GDP-Man biosynthesis, Fru-6P => GDP-Man (M01000)
